Monobactam biosynthesis - Methylosinus sp. C49
KEGG pathway mecq00261
Organism: Methylosinus sp. C49 (Prokaryotes > Bacteria > Alphaproteobacteria > Methylosinus)
Projected from a reference pathway through KEGG orthologs, so not all of it need apply to this organism.
Class: Metabolism > Biosynthesis of other secondary metabolites

Monobactams are beta-lactam antibiotics containing a monocyclic beta-lactam nucleus, which is structurally different from penicillin and cephalosporin core structures with another fused ring. This diagram shows biosynthesis of nocardicin A, a naturally occurring monobactam, via the pentapeptide formed by condensation of L-4-hydroxyphenylglycine (L-pHPG), L-arginine and L-serine. Other naturally occurring monobactams are also shown but the biosynthetic pathway is not yet fully characterized. Sulfazecin and other 3-aminomonobactamic acid derivatives are derived from serine or threonine, and tabtoxinine-beta-lactam is a phytotoxin. Aztreonam, a synthetic monobactam originally isolated as SQ 26,180 from Chromobacterium violaceum, is the first clinically used monobactam.

Reactions:
* L-4-Hydroxyphenylglycine + L-Arginine + L-Serine => Nocardicin G. 5 ATP + 3 L-4-Hydroxyphenylglycine + L-Arginine + L-Serine + H2O <=> 5 AMP + 5 Diphosphate + Nocardicin G + L-4-Hydroxyphenylglycyl-L-arginine (R10880). Catalysed by MbtH protein: MSC49_21160, MSC49_37350, MSC49_38620.
* L-Aspartate => 4-Phospho-L-aspartate. ATP + L-Aspartate <=> ADP + 4-Phospho-L-aspartate (R00480, EC 2.7.2.4). Catalysed by aspartate kinase: MSC49_30400.
* Sulfate => Adenylyl sulfate. ATP + Sulfate <=> Diphosphate + Adenylyl sulfate (R00529, EC 2.7.7.4). Catalysed by bifunctional enzyme CysN/CysC: MSC49_11750; sulfate adenylyltransferase subunit 2: cysD (MSC49_11740).
* Pyruvate + L-Aspartate 4-semialdehyde => (2S,4S)-4-Hydroxy-2,3,4,5-tetrahydrodipicolinate. L-Aspartate 4-semialdehyde + Pyruvate <=> (2S,4S)-4-Hydroxy-2,3,4,5-tetrahydrodipicolinate + H2O (R10147, EC 4.3.3.7). Catalysed by 4-hydroxy-tetrahydrodipicolinate synthase: dapA (MSC49_02220).
* (2S,4S)-4-Hydroxy-2,3,4,5-tetrahydrodipicolinate => 2,3,4,5-Tetrahydrodipicolinate. 2,3,4,5-Tetrahydrodipicolinate + NAD+ + H2O <=> (2S,4S)-4-Hydroxy-2,3,4,5-tetrahydrodipicolinate + NADH + H+ (R04198, EC 1.17.1.8). Catalysed by 4-hydroxy-tetrahydrodipicolinate reductase: dapB (MSC49_18730).
* (2S,4S)-4-Hydroxy-2,3,4,5-tetrahydrodipicolinate => 2,3,4,5-Tetrahydrodipicolinate. 2,3,4,5-Tetrahydrodipicolinate + NADP+ + H2O <=> (2S,4S)-4-Hydroxy-2,3,4,5-tetrahydrodipicolinate + NADPH + H+ (R04199, EC 1.17.1.8). Catalysed by 4-hydroxy-tetrahydrodipicolinate reductase: dapB.

Other genes on the map:
* asd (MSC49_18280): aspartate-semialdehyde dehydrogenase [K00133; EC 1.2.1.11]
